KBase model GCF_000340865.1: Pyruvate metabolism
Organism: Candidatus Kinetoplastidibacterium stringomonadis TCC290E
4 reactions and 4 genes.
The model file names no subsystems; reactions are grouped by the subsystem or pathway that their identifiers have in BiGG, VMH, KEGG or MetaCyc, so a group may be only a fragment of its pathway.

1. phosphate:oxaloacetate carboxy-lyase (adding phosphate;phosphoenolpyruvate-forming), EC 4.1.1.31
   Phosphate + Oxaloacetate + H+ <=> H2O + CO2 + Phosphoenolpyruvate  (cytosol)
   Genes: CONE_RS00385

2. (S)-Malate:NADP+ oxidoreductase(oxaloacetate-decarboxylating), EC 1.1.1.40
   NADP + L-Malate => NADPH + CO2 + Pyruvate  (cytosol)
   Genes: CONE_RS02200

3. ATP:pyruvate,water phosphotransferase, EC 2.7.9.2
   H2O + ATP + Pyruvate => Phosphate + AMP + Phosphoenolpyruvate + 3 H+  (cytosol)
   Genes: CONE_RS01675

4. (R)-S-Lactoylglutathione hydrolase, EC 3.1.2.6
   H2O + (R)-S-Lactoylglutathione => GSH + H+ + D-Lactate  (cytosol)
   Genes: CONE_RS02980

Genes: CONE_RS01675, CONE_RS00385, CONE_RS02200, CONE_RS02980